Organism: Thermochaetoides thermophila DSM 1495. Proteins placed by automatic annotation (unreviewed entries).

Sub-pathway: (R)-pantoate from 3-methyl-2-oxobutanoate
Step 1 of 2: 3-methyl-2-oxobutanoate hydroxymethyltransferase (EC 2.1.2.11). Genes: CTHT_0040620 (G0SA12)
  (6R)-5,10-methylene-5,6,7,8-tetrahydrofolate + 3-methyl-2-oxobutanoate + H2O = 2-dehydropantoate + (6S)-5,6,7,8-tetrahydrofolate [RHEA:11824]

Sub-pathway: (R)-pantothenate from (R)-pantoate and beta-alanine
Step 1 of 1: pantoate--beta-alanine ligase (AMP-forming) (EC 6.3.2.1). Genes: CTHT_0031170 (G0S4J3)
  (R)-pantoate + beta-alanine + ATP = (R)-pantothenate + AMP + diphosphate + H(+) [RHEA:10912]

Pathway: (R)-pantothenate biosynthesis (cofactor biosynthesis) in Thermochaetoides thermophila DSM 1495.
